Efferocytosis - Pectinophora gossypiella (pink bollworm)
KEGG pathway pgw04148
Organism: Pectinophora gossypiella (pink bollworm) (Eukaryotes > Animals > Insects > Lepidoptera)
Derived from the reference map by orthology, which does not show that the pathway is active here.
Class: Cellular Processes > Transport and catabolism

Interactions and regulation (reference wiring, genes placed by orthology)
126379116 [ANO4] changes state to Phosphatidylserine.
ATP8A/126368159 [ATP11] binds CDC50.
ATP8A/126368159 [ATP11] changes state to Phosphatidylserine.
Crt binds LRP1.
LRP1 binds ced-6.
ced-6 activates Mtl/RhoL/126368789 [RAC1].
drpr binds ced-6.
hop phosphorylates rl.
Dsor1 phosphorylates rl.
rl indirectly induces expression of SERCA.
SERCA indirectly inhibits CaMKII.
CaMKII phosphorylates P38mapk.
P38mapk phosphorylates MAPk-Ak2.
Crk activates mbc by binding.
mbc activates Mtl/RhoL/126368789 [RAC1].
Ced-12 binds mbc.
Rab5 binds Vps8 group (Vps8, Vps11, Vps16A, dor, car).
126366675 [DUSP2S] inhibits rl.
Vps11 group (Vps11, Vps16A, dor, car, Vps39, lt) binds Rab7.

Genes
Caspase1 (126367269): caspase-1 [K04397; EC 3.4.22.60]
ICE (126370278): caspase-1-like [K04397; EC 3.4.22.60]
126372470: sphingosine kinase 1-like [K04718; EC 2.7.1.91]
iPLA2-VIA (126372446): 85/88 kDa calcium-independent phospholipase A2 [K16343; EC 3.1.1.4]
Tace (126370922): ADAM 17-like protease [K06059; EC 3.4.24.86]
126369364: uncharacterized protein LOC126369364 [K06704; EC 3.4.24.81]
kuz (126369451): disintegrin and metalloproteinase domain-containing protein 10-like [K06704; EC 3.4.24.81]
126376521: disintegrin and metalloproteinase domain-containing protein 10-like isoform X1 [K06704; EC 3.4.24.81]
126381587: disintegrin and metalloproteinase domain-containing protein 10-like [K06704; EC 3.4.24.81]
sima (126375122): hypoxia-inducible factor 1-alpha isoform X1 [K08268]
tgo (126377720): aryl hydrocarbon receptor nuclear translocator homolog isoform X1 [K09097]
hop (126374297): tyrosine-protein kinase hopscotch [K04447; EC 2.7.10.2]
rl (126367554): mitogen-activated protein kinase 1 [K04371; EC 2.7.11.24]
Dsor1 (126370973): dual specificity mitogen-activated protein kinase kinase dSOR1 [K04368; EC 2.7.12.2]
CrebB (126367692): cyclic AMP response element-binding protein [K05870]
SERCA (126367753): calcium-transporting ATPase sarcoplasmic/endoplasmic reticulum type isoform X1 [K05853; EC 7.2.2.10]
CaMKII (126367159): calcium/calmodulin-dependent protein kinase type II alpha chain [K04515; EC 2.7.11.17]
P38mapk (126378624): mitogen-activated protein kinase p38b-like isoform X1 [K04441; EC 2.7.11.24]
MAPk-Ak2 (126379234): MAP kinase-activated protein kinase 2 [K04443; EC 2.7.11.1]
126366675: LOW QUALITY PROTEIN: dual specificity protein phosphatase Mpk3-like [K04459; EC 3.1.3.16, 3.1.3.48]
126379116: anoctamin-4-like [K19499]
ATP8A (126366026): probable phospholipid-transporting ATPase IA isoform X1 [K14802; EC 7.6.2.1]
126368159: phospholipid-transporting ATPase IF [K26934; EC 7.6.2.1]
CDC50 (126376025): cell cycle control protein 50A [K26935]
126367525: integrin alpha-PS3-like [K06487]
Fak (126376465): focal adhesion kinase 1 isoform X1 [K05725; EC 2.7.10.2]
Crk (126377900): adapter molecule Crk [K04438]
Ced-12 (126368382): engulfment and cell motility protein 1 [K12366]
mbc (126376985): dedicator of cytokinesis protein 1 isoform X1 [K13708]
126368789: ras-related C3 botulinum toxin substrate 1 [K04392]
Mtl (126370135): ras-related C3 botulinum toxin substrate 1 [K04392]
RhoL (126381966): ras-like GTP-binding protein RhoL [K04392]
Crt (126367064): calreticulin [K08057]
LRP1 (126376757): low-density lipoprotein receptor-related protein 1 [K04550]
drpr (126369493): protein draper [K24068]
ced-6 (126378406): PTB domain-containing adapter protein ced-6 isoform X1 [K23285]
Rab5 (126370977): ras-related protein Rab-5B [K07888]
Vps8 (126372666): vacuolar protein sorting-associated protein 8 homolog [K20178]
Vps11 (126373768): vacuolar protein sorting-associated protein 11 homolog [K20179]
Vps16A (126370041): vacuolar protein sorting-associated protein 16 homolog [K20180]
dor (126369202): vacuolar protein sorting-associated protein 18 homolog [K20181]
car (126376001): vacuolar protein sorting-associated protein 33A [K20182]
Rab14 (126366475): ras-related protein Rab-14 [K07881]
Vps39 (126373085): vam6/Vps39-like protein [K20183]
lt (126368615): vacuolar protein sorting-associated protein 41 homolog [K20184]
Rab7 (126381780): ras-related protein rab7 [K07897; EC 3.6.5.2]
arg (126382020): arginase-2, mitochondrial isoform X1 [K01476; EC 3.5.3.1]
126376592: ornithine decarboxylase 1-like [K01581; EC 4.1.1.17]
126382376: ornithine decarboxylase 2-like isoform X1 [K01581; EC 4.1.1.17]
whd (126380507): carnitine O-palmitoyltransferase 1, liver isoform [K08765; EC 2.3.1.21]
126379962: cytochrome b-c1 complex subunit Rieske, mitochondrial-like [K00411; EC 7.1.1.8]
126381266: cytochrome b-c1 complex subunit Rieske, mitochondrial-like [K00411; EC 7.1.1.8]
exd (126380526): homeobox protein extradenticle isoform X1 [K09355]
126368933: lipase 3-like [K01052; EC 3.1.1.13]
126369145: lipase 3-like [K01052; EC 3.1.1.13]
126369795: lipase 3-like [K01052; EC 3.1.1.13]
126370381: lipase 3-like [K01052; EC 3.1.1.13]
126374333: lipase 3-like [K01052; EC 3.1.1.13]
126374598: lipase 3-like [K01052; EC 3.1.1.13]
126375496: lipase 3-like [K01052; EC 3.1.1.13]
126375497: gastric triacylglycerol lipase-like [K01052; EC 3.1.1.13]
126375794: LOW QUALITY PROTEIN: gastric triacylglycerol lipase-like [K01052; EC 3.1.1.13]
126377453: lipase 3-like [K01052; EC 3.1.1.13]
126377454: lipase 1-like [K01052; EC 3.1.1.13]
126377568: lipase 1-like [K01052; EC 3.1.1.13]
126382269: lipase 3-like [K01052; EC 3.1.1.13]
126368414: phospholipase A2 group XV-like [K06129; EC 3.1.1.5]
126370242: glucose transporter type 1-like [K07299]
126379493: solute carrier family 2, facilitated glucose transporter member 1-like [K07299]
Glut1 (126380082): glucose transporter type 1 isoform X1 [K07299]
126380098: tyrosine-protein phosphatase corkscrew-like isoform X1 [K07293; EC 3.1.3.48]
csw (126382359): tyrosine-protein phosphatase corkscrew [K07293; EC 3.1.3.48]
